One subsystem of AGORA 1.03 Staphylococcus caprae C87, a genome-scale metabolic model of Staphylococcus caprae C87: 11 reactions and 10 genes.

reaction | equation | compartment | EC | gene rule | PMID
Phosphoacetylglucosamine Mutase | N-acetyl-D-glucosamine 6-phosphate(2-) ⇌ N-Acetyl-D-glucosamine 1-phosphate | cytosol | 5.4.2.3 | g.1456.peg.244 | -
UDP-N-Acetylglucosamine Diphosphorylase | N-Acetyl-D-glucosamine 1-phosphate + H+ + UTP → Diphosphate + UDP-N-acetyl-alpha-D-glucosamine(2-) | cytosol | 2.7.7.23 | 435838.3.peg.20 | -
UDP-N-acetylglucosamine 2-epimerase | UDP-N-acetyl-alpha-D-glucosamine(2-) ⇌ UDP-N-acetyl-D-mannosamine | cytosol | 5.1.3.14 | g.1456.peg.143 | -
beta-1,4-N-acetylmannosaminyltransferase | UDP-N-acetyl-D-mannosamine + Undecaprenyl diphospho N-acetyl-glucosamine ⇌ N-Acetyl-beta-D-mannosaminyl-1,4-N-acetyl-D- glucosaminyldiphosphoundecaprenol + H+ + UDP | cytosol | - | g.1456.peg.1269 | -
UDP-N-acetyl-D-glucosamine 2-epimerase (Hydrolysis) | H2O + UDP-N-acetyl-alpha-D-glucosamine(2-) ⇌ N-acetyl-D-mannosamine + H+ + UDP | cytosol | 3.2.1.183, 5.1.3.14, 5.1.3.7 | g.1456.peg.143 | -
UDP-N-Acetylglucosamine 4-Epimerase | UDP-N-acetyl-alpha-D-glucosamine(2-) ⇌ UDP-N-acetyl-D-galactosamine(2-) | cytosol | 5.1.3.2, 5.1.3.7 | unknown gene | -
UDP-N-acetylglucosamine 1-carboxyvinyltransferase (EC 2.5.1.7) | Phosphoenolpyruvate + UDP-N-acetyl-alpha-D-glucosamine(2-) ⇌ phosphate + UDP-N-acetyl-3-O-(1-carboxyvinyl)-D-glucosamine | cytosol | 2.5.1.7 | g.1456.peg.755 or g.1456.peg.413 | -
N-Acetylglucosamine-6-Phosphate Deacetylase | N-acetyl-D-glucosamine 6-phosphate(2-) + H2O → acetate + D-Glucosamine 6-phosphate | cytosol | 3.5.1.25 | g.1456.peg.1928 | -
Glucosamine-6-Phosphate Deaminase | D-Glucosamine 6-phosphate + H2O → D-Fructose 6-phosphate + Ammonium | cytosol | 3.5.99.6 | g.1456.peg.2004 | -
Glutamine-Fructose-6-Phosphate Transaminase | D-Fructose 6-phosphate + L-glutamine → D-Glucosamine 6-phosphate + L-glutamate(1-) | cytosol | 2.6.1.16 | 435838.3.peg.1528 | -
CDPglucose 4,6-hydro-lyase | CDPglucose → CDP-4-dehydro-6-deoxy-D-glucose + H2O | cytosol | - | g.1456.peg.826 | -

Subsystem: Aminosugar metabolism